A KEGG organism pathway
Organism: Candidatus Pelagibacter sp. IMCC9063 (Prokaryotes > Bacteria > Alphaproteobacteria > Pelagibacter)
Derived from the reference map by orthology, which does not show that the pathway is active here.

[Genes]
SAR11G3_00432: endonuclease III [K10773; EC 3.2.2.-, 4.2.99.18]
SAR11G3_00703: A/G-specific adenine glycosylase [K03575; EC 3.2.2.31]
SAR11G3_00325: formamidopyrimidine-DNA glycosylase [K10563; EC 3.2.2.23, 4.2.99.18]
SAR11G3_00294: drug/metabolite transporter (dmt superfamily) [K01247; EC 3.2.2.21]
SAR11G3_00707: uracil-DNA glycosylase, family 4 [K21929; EC 3.2.2.27]
SAR11G3_00554: uracil-DNA glycosylase, family 5 [K21929; EC 3.2.2.27]
SAR11G3_01092: exodeoxyribonuclease III [K01142; EC 3.1.11.2]
SAR11G3_00310: DNA polymerase I [K02335; EC 2.7.7.7]
SAR11G3_01123: single-stranded-DNA-specific exonuclease RecJ [K07462; EC 3.1.-.-]
SAR11G3_00768: DNA ligase [K01972; EC 6.5.1.2]

The pathway described above: Base excision repair - Candidatus Pelagibacter sp. IMCC9063
KEGG pathway pel03410
Class: Genetic Information Processing > Replication and repair
